Organism: Vidua chalybeata. Proteins placed by automatic annotation (unreviewed entries).

Member: succinate-semialdehyde dehydrogenase (NAD(+)) (EC 1.2.1.24); succinate-semialdehyde dehydrogenase [NAD(P)(+)] (EC 1.2.1.16). Genes: Aldh5a1 (VIDCHA_R15305, A0A851K8G1)
  succinate semialdehyde + NAD(+) + H2O = succinate + NADH + 2 H(+) [RHEA:13217]

Pathway: 4-aminobutanoate degradation (amino-acid degradation) in Vidua chalybeata.
